Oxidative phosphorylation in Nycticryphes semicollaris

Class: Energy metabolism. Proteins placed by automatic annotation (unreviewed entries).

Other members. Genes: Cox5a (NYCSEM_R02498, A0A7L1HPV5), Cox4i1 (NYCSEM_R08880, A0A7L1HYG7), Cox7c (NYCSEM_R08892, A0A7L1I2P7), Cox7b (NYCSEM_R00252, A0A7L1I428), Cox6a1 (NYCSEM_R10532, A0A7L1I7B3)
